Organism: Flavobacterium terrae. Proteins placed by automatic annotation (unreviewed entries).

Member: thymidylate synthase (EC 2.1.1.45). Genes: thyA (SAMN05444363_0859, A0A1M6BNL9)
  dUMP + (6R)-5,10-methylene-5,6,7,8-tetrahydrofolate = 7,8-dihydrofolate + dTMP [RHEA:12104]

Pathway: dTTP biosynthesis (pyrimidine metabolism) in Flavobacterium terrae.
